A KEGG organism pathway
Organism: Xylella fastidiosa M12 (Prokaryotes > Bacteria > other Gammaproteobacteria > Xylella)
The steps and any description are KEGG's general ones. This genome's genes are matched to them by orthology.

Genes:
  Xfasm12_R0003: 16S ribosomal RNA [K01977]
  Xfasm12_R0009: 16S ribosomal RNA [K01977]
  Xfasm12_R0006: 23S ribosomal RNA [K01980]
  Xfasm12_R0012: 23S ribosomal RNA [K01980]
  Xfasm12_R0007: 5S ribosomal RNA [K01985]
  Xfasm12_R0013: 5S ribosomal RNA [K01985]
  Xfasm12_2199: 50S ribosomal protein L1 [K02863]
  Xfasm12_2198: 50S ribosomal protein L10 [K02864]
  Xfasm12_2200: 50S ribosomal protein L11 [K02867]
  Xfasm12_0876: 50S ribosomal protein L13 [K02871]
  Xfasm12_0504: 50S ribosomal protein L14 [K02874]
  Xfasm12_0513: 50S ribosomal protein L15 [K02876]
  Xfasm12_0501: 50S ribosomal protein L16 [K02878]
  Xfasm12_0519: 50S ribosomal protein L17 [K02879]
  Xfasm12_0510: 50S ribosomal protein L18 [K02881]
  Xfasm12_0090: 50S ribosomal protein L19 [K02884]
  Xfasm12_0497: 50S ribosomal protein L2 [K02886]
  Xfasm12_2096: 50S ribosomal protein L20 [K02887]
  Xfasm12_1584: 50S ribosomal protein L21 [K02888]
  Xfasm12_0499: 50S ribosomal protein L22 [K02890]
  Xfasm12_0496: 50S ribosomal protein L23 [K02892]
  Xfasm12_0505: 50S ribosomal protein L24 [K02895]
  Xfasm12_2206: 50S ribosomal protein L25 [K02897]
  Xfasm12_1583: 50S ribosomal protein L27 [K02899]
  Xfasm12_0546: 50S ribosomal protein L28 [K02902]
  Xfasm12_0502: 50S ribosomal protein L29 [K02904]
  Xfasm12_0494: 50S ribosomal protein L3 [K02906]
  Xfasm12_0512: 50S ribosomal protein L30 [K02907]
  Xfasm12_0873: 50S ribosomal protein L31 [K02909]
  Xfasm12_1207: 50S ribosomal protein L32 [K02911]
  Xfasm12_0547: 50S ribosomal protein L33 [K02913]
  Xfasm12_2316: 50S ribosomal protein L34 [K02914]
  Xfasm12_2097: 50S ribosomal protein L35 [K02916]
  Xfasm12_1599: 50S ribosomal protein L36 [K02919]
  Xfasm12_0495: 50S ribosomal protein L4 [K02926]
  Xfasm12_0506: 50S ribosomal protein L5 [K02931]
  Xfasm12_0509: 50S ribosomal protein L6 [K02933]
  Xfasm12_2197: 50S ribosomal protein L7/L12 [K02935]
  Xfasm12_2131: 50S ribosomal protein L9 [K02939]
  Xfasm12_1597: 30S ribosomal protein S1 [K02945]
  Xfasm12_0493: 30S ribosomal protein S10 [K02946]
  Xfasm12_0516: 30S ribosomal protein S11 [K02948]
  Xfasm12_2194: 30S ribosomal protein S12 [K02950]
  Xfasm12_0515: 30S ribosomal protein S13 [K02952]
  Xfasm12_0507: 30S ribosomal protein S14 [K02954]
  Xfasm12_0206: 30S ribosomal protein S15 [K02956]
  Xfasm12_0087: 30S ribosomal protein S16 [K02959]
  Xfasm12_0503: 30S ribosomal protein S17 [K02961]
  Xfasm12_2132: 30S ribosomal protein S18 [K02963]
  Xfasm12_0498: 30S ribosomal protein S19 [K02965]
  Xfasm12_2151: 30S ribosomal protein S2 [K02967]
  Xfasm12_1581: 30S ribosomal protein S20 [K02968]
  Xfasm12_1804: 30S ribosomal protein S21 [K02970]
  Xfasm12_0500: 30S ribosomal protein S3 [K02982]
  Xfasm12_0517: 30S ribosomal protein S4 [K02986]
  Xfasm12_0511: 30S ribosomal protein S5 [K02988]
  Xfasm12_2133: 30S ribosomal protein S6 [K02990]
  Xfasm12_2193: 30S ribosomal protein S7 [K02992]
  Xfasm12_0508: 30S ribosomal protein S8 [K02994]
  Xfasm12_0875: 30S ribosomal protein S9 [K02996]
  Xfasm12_1849: conserved hypothetical protein [K19033]

The pathway described above: Ribosome - Xylella fastidiosa M12
KEGG pathway xfm03010
Class: Genetic Information Processing > Translation
